Organism: Daucus carota
Source: MapMan bin assignment (PLAZA 5.0)

Genes assigned to this bin (10):
DCAR_005467, DCAR_027328, DCAR_004203, DCAR_000924, DCAR_027482, DCAR_008131, DCAR_024264, DCAR_012562, DCAR_005679, DCAR_002312

MapMan bin: Multi-process regulation > Rop-GTPase regulatory system > ROP GTPase effector activities > GTPase effector (RIC)
Identifier: 27.4.5.2
Parent bin: Multi-process regulation > Rop-GTPase regulatory system > ROP GTPase effector activities
